Organism: Aspergillus wentii DTO 134E9. Proteins placed by automatic annotation (unreviewed entries).

Sub-pathway: acetoacetate from (S)-3-hydroxy-3-methylglutaryl-CoA
Step 1 of 1: hydroxymethylglutaryl-CoA lyase (EC 4.1.3.4). Genes: ASPWEDRAFT_175658 (A0A1L9RBV2), ASPWEDRAFT_70121 (A0A1L9RHL1)
  (3S)-3-hydroxy-3-methylglutaryl-CoA = acetoacetate + acetyl-CoA [RHEA:24404]

Pathway: (S)-3-hydroxy-3-methylglutaryl-CoA degradation (metabolic intermediate metabolism) in Aspergillus wentii DTO 134E9.
